Pathway: Carbon fixation in photosynthetic organisms - Candidatus Methylomirabilis oxygeniifera
KEGG pathway mox00710
Organism: Candidatus Methylomirabilis oxygeniifera (Prokaryotes > Bacteria > Bacteria incertae sedis > Methylomirabilis)
Projected from a reference pathway through KEGG orthologs, so not all of it need apply to this organism.
Class: Metabolism > Energy metabolism

## Reductive pentose phosphate cycle (Calvin cycle) (module M00165, complete in this genome)
1. CO2 + D-Ribulose 1,5-bisphosphate => 3-Phospho-D-glycerate. D-Ribulose 1,5-bisphosphate + CO2 + H2O <=> 2 3-Phospho-D-glycerate (R00024, EC 4.1.1.39). Catalysed by ribulose-bisphosphate carboxylase large chain: cbbL (DAMO_2165); ribulose-bisphosphate carboxylase small chain: cbbS (DAMO_2166).
2. 3-Phospho-D-glycerate => 3-Phospho-D-glyceroyl phosphate. ATP + 3-Phospho-D-glycerate <=> ADP + 3-Phospho-D-glyceroyl phosphate (R01512, EC 2.7.2.3). Catalysed by phosphoglycerate kinase: cbbK (DAMO_0341).
3. 3-Phospho-D-glyceroyl phosphate => D-Glyceraldehyde 3-phosphate. D-Glyceraldehyde 3-phosphate + Orthophosphate + NAD+ <=> 3-Phospho-D-glyceroyl phosphate + NADH + H+ (R01061, EC 1.2.1.12). Catalysed by glyceraldehyde 3-phosphate dehydrogenase (phosphorylating): cbbG (DAMO_0339), cbbG (DAMO_2652).
4. D-Glyceraldehyde 3-phosphate <=> Glycerone phosphate (R01015, EC 5.3.1.1). Catalysed by triosephosphate isomerase (TIM): tpiA (DAMO_0342).
5. D-Glyceraldehyde 3-phosphate + Glycerone phosphate => D-Fructose 1,6-bisphosphate. D-Fructose 1,6-bisphosphate <=> Glycerone phosphate + D-Glyceraldehyde 3-phosphate (R01068, EC 4.1.2.13). Catalysed by fructose-bisphosphate aldolase, class II: cbbA (DAMO_0175).
6. D-Fructose 1,6-bisphosphate => D-Fructose 6-phosphate. D-Fructose 1,6-bisphosphate + H2O <=> D-Fructose 6-phosphate + Orthophosphate (R00762, EC 3.1.3.11). Catalysed by fructose-1,6-bisphosphatase II: cbbF (DAMO_0174), glpX (DAMO_2650); fructose-1,6-bisphosphatase I: cbbF (DAMO_2163).
7. D-Fructose 6-phosphate + D-Glyceraldehyde 3-phosphate <=> D-Erythrose 4-phosphate + D-Xylulose 5-phosphate (R01067, EC 2.2.1.1). Catalysed by transketolase: cbbT (DAMO_2651).
8. D-Erythrose 4-phosphate + Glycerone phosphate => Sedoheptulose 1,7-bisphosphate. Sedoheptulose 1,7-bisphosphate <=> Glycerone phosphate + D-Erythrose 4-phosphate (R01829, EC 4.1.2.13). Catalysed by fructose-bisphosphate aldolase, class II: cbbA.
9. From the product of step 7: D-Erythrose 4-phosphate + D-Fructose 6-phosphate => Sedoheptulose 7-phosphate + D-Glyceraldehyde 3-phosphate. Sedoheptulose 7-phosphate + D-Glyceraldehyde 3-phosphate <=> D-Erythrose 4-phosphate + D-Fructose 6-phosphate (R08575, EC 2.2.1.2). Catalysed by transaldolase: tal (DAMO_0942).
10. From the product of step 8: Sedoheptulose 1,7-bisphosphate => Sedoheptulose 7-phosphate. Reaction R01845. No gene is listed for this step.
11. Sedoheptulose 7-phosphate + D-Glyceraldehyde 3-phosphate <=> D-Ribose 5-phosphate + D-Xylulose 5-phosphate (R01641, EC 2.2.1.1). Catalysed by transketolase: cbbT.
12. D-Ribose 5-phosphate <=> D-Ribulose 5-phosphate (R01056, EC 5.3.1.6). Catalysed by ribose 5-phosphate isomerase A: rpiA (DAMO_2164).
13. From the product of step 11: D-Xylulose 5-phosphate => D-Ribulose 5-phosphate. D-Ribulose 5-phosphate <=> D-Xylulose 5-phosphate (R01529, EC 5.1.3.1). Catalysed by ribulose-phosphate 3-epimerase: cbbE (DAMO_0176).
14. D-Ribulose 5-phosphate => D-Ribulose 1,5-bisphosphate. ATP + D-Ribulose 5-phosphate <=> ADP + D-Ribulose 1,5-bisphosphate (R01523, EC 2.7.1.19). Catalysed by phosphoribulokinase: cbbP (DAMO_2116), DAMO_2653.

## CAM (Crassulacean acid metabolism), dark (module M00168, complete in this genome)
1. Phosphoenolpyruvate + CO2 => Oxaloacetate. Orthophosphate + Oxaloacetate <=> H2O + Phosphoenolpyruvate + CO2 (R00345, EC 4.1.1.31). Catalysed by phosphoenolpyruvate carboxylase: ppcA (DAMO_2168).
2. Oxaloacetate => (S)-Malate. (S)-Malate + NAD+ <=> Oxaloacetate + NADH + H+ (R00342, EC 1.1.1.37). Catalysed by malate dehydrogenase: mdh (DAMO_1996).

## Further reactions
Pyruvate => Phosphoenolpyruvate. ATP + Pyruvate + Orthophosphate <=> AMP + Phosphoenolpyruvate + Diphosphate (R00206, EC 2.7.9.1). Catalysed by pyruvate, orthophosphate dikinase: ppdK (DAMO_1667).

## Compounds on the reference map, across all species
H2O; CO2; Pyruvate; Oxaloacetate; L-Alanine; L-Aspartate; Phosphoenolpyruvate; D-Fructose 6-phosphate; Glycerone phosphate; D-Ribose 5-phosphate; D-Glyceraldehyde 3-phosphate; (S)-Malate; 3-Phospho-D-glycerate; D-Ribulose 5-phosphate; D-Xylulose 5-phosphate; 3-Phospho-D-glyceroyl phosphate; D-Erythrose 4-phosphate; D-Fructose 1,6-bisphosphate; Sedoheptulose 1,7-bisphosphate; D-Ribulose 1,5-bisphosphate; Sedoheptulose 7-phosphate

## Modules complete in this genome
CAM (Crassulacean acid metabolism), dark (M00168)
Reductive pentose phosphate cycle (Calvin cycle) (M00165)

## Related pathways
Glycolysis / Gluconeogenesis; Phenylalanine, tyrosine and tryptophan biosynthesis; Glyoxylate and dicarboxylate metabolism; Other carbon fixation pathways
